One subsystem of AGORA2 Muricomes intestini DSM 29489, a genome-scale metabolic model of Muricomes intestini DSM 29489, version 2.01: 7 reactions and 8 genes.
Reactions are grouped by the subsystem they have in other AGORA2 strains.

reaction | equation | compartment | EC | gene rule | PMID
inositol 2 dehydrogenase | myo-inositol + NAD+ => 2-Inosose + H+ + NADH | cytoplasm | 1.1.1.18 | Muricomes_intestini_DSM_29489__.RAST.CDS.408 or Muricomes_intestini_DSM_29489__.RAST.CDS.392 or Muricomes_intestini_DSM_29489__.RAST.CDS.2750 | -
2-Inosose dehydratase | 2-Inosose => D-2,3-Diketo 4-deoxy-epi-inositol + H2O | cytoplasm | 4.2.1.44 | Muricomes_intestini_DSM_29489__.RAST.CDS.407 | -
D-2,3-Diketo 4-deoxy-epi-inositol dehydratase | D-2,3-Diketo 4-deoxy-epi-inositol + H2O => 2-deoxy-5-keto-D-gluconic acid + H+ | cytoplasm | 3.7.1 | Muricomes_intestini_DSM_29489__.RAST.CDS.884 | -
5-deoxy-glucuronate isomerase (EC 5.3.1.-) | 5-Deoxy glucuronic acid <=> 2-deoxy-5-keto-D-gluconic acid | cytoplasm | 5.3.1.30 | Muricomes_intestini_DSM_29489__.RAST.CDS.885 | -
2-Deoxy-5-Keto-D-gluconate kinase | ATP + 2-deoxy-5-keto-D-gluconic acid => ADP + 6-phosphonato-5-dehydro-2-deoxy-D-gluconate(3-) + H+ | cytoplasm | 2.7.1.92 | Muricomes_intestini_DSM_29489__.RAST.CDS.885 and Muricomes_intestini_DSM_29489__.RAST.CDS.883 | -
2-Deoxy-5-keto-D-gluconate 6-phosphate aldolase | 6-phosphonato-5-dehydro-2-deoxy-D-gluconate(3-) => Dihydroxyacetone phosphate + 3-oxopropanoate | cytoplasm | 4.1.2.29 | Muricomes_intestini_DSM_29489__.RAST.CDS.880 | -
D-2,3-Dikety 4-deoxy-epi-inisitol dehydratase | D-2,3-Diketo 4-deoxy-epi-inositol + H2O => 5-Deoxy glucuronic acid + H+ | cytoplasm | 3.7.1.22 | Muricomes_intestini_DSM_29489__.RAST.CDS.884 | -

Genes: Muricomes_intestini_DSM_29489__.RAST.CDS.407, Muricomes_intestini_DSM_29489__.RAST.CDS.885, Muricomes_intestini_DSM_29489__.RAST.CDS.883, Muricomes_intestini_DSM_29489__.RAST.CDS.880, Muricomes_intestini_DSM_29489__.RAST.CDS.884, Muricomes_intestini_DSM_29489__.RAST.CDS.408, Muricomes_intestini_DSM_29489__.RAST.CDS.392, Muricomes_intestini_DSM_29489__.RAST.CDS.2750

Subsystem: Inositol phosphate metabolism